Organism: Muricomes intestini. Proteins placed by automatic annotation (unreviewed entries).

Sub-pathway: glycine from L-threonine
Step 2 of 2: glycine C-acetyltransferase (EC 2.3.1.29). Genes: kbl (EDD59_12142, A0A4R3K323)
  glycine + acetyl-CoA = (2S)-2-amino-3-oxobutanoate + CoA [RHEA:20736]

Pathway: L-threonine degradation via oxydo-reductase pathway (amino-acid degradation) in Muricomes intestini.
